Propanoate degradation in Streptomyces bauhiniae

Class: Organic acid metabolism. Proteins placed by automatic annotation (unreviewed entries).

Member: aconitate hydratase (EC 4.2.1.3). Genes: acnA (E5083_15870, A0A4Z1D438)
  citrate = D-threo-isocitrate [RHEA:10336]
Member: 3-isopropylmalate dehydratase (EC 4.2.1.33). Genes: leuC (E5083_04725, A0A4Z1DHL4)
  (2R,3S)-3-isopropylmalate = (2S)-2-isopropylmalate [RHEA:32287]
